One subsystem of EMBL GEMs Listeria monocytogenes EGD e, a genome-scale metabolic model of Listeria monocytogenes EGD e: 25 reactions and 7 genes.
The model file names no subsystems; reactions are grouped by the subsystem or pathway that their identifiers have in BiGG, VMH, KEGG or MetaCyc, so a group may be only a fragment of its pathway.

reaction | equation | compartment | EC | gene rule | PMID
3-cis-2-trans-enoyl-CoA isomerase | Tetradecenoyl-CoA (n-C14:1CoA) ⇌ Trans-Tetradec-2-enoyl-CoA | cytosol | 5.3.3.8 | NP_464250.1 | -
3-cis-2-trans-enoyl-CoA isomerase | Hexadecenoyl-CoA (n-C16:1CoA) ⇌ Trans-Hexadec-2-enoyl-CoA | cytosol | 5.3.3.8 | NP_464250.1 | -
3-cis-2-trans-enoyl-CoA isomerase | Octadecenoyl-CoA (n-C18:1CoA) ⇌ Trans-Octadec-2-enoyl-CoA | cytosol | 5.3.3.8 | NP_464250.1 | -
3-hydroxyacyl-CoA dehydratase (3-hydroxyoctadecanoyl-CoA) | (S)-3-Hydroxyoctadecanoyl-CoA ⇌ H2O + Trans-Octadec-2-enoyl-CoA | cytosol | 4.2.1.134 | - | -
3-hydroxyacyl-CoA dehydrogenase (3-oxooctadecanoyl-CoA) | (S)-3-Hydroxyoctadecanoyl-CoA + Nicotinamide adenine dinucleotide → 3-Oxooctadecanoyl-CoA + H+ + Nicotinamide adenine dinucleotide - reduced | cytosol | 1.1.1.35 | NP_464250.1 | -
Acetyl-CoA acyltransferase (hexadecanoyl-CoA), (r) | 3-Oxooctadecanoyl-CoA + Coenzyme A ⇌ Acetyl-CoA + Palmitoyl-CoA (n-C16:0CoA) | cytosol | - | - | -
Acetyl-CoA C-acetyltransferase | 2 Acetyl-CoA ⇌ Acetoacetyl-CoA + Coenzyme A | cytosol | 2.3.1.9 | NP_464939.1 | -
3-hydroxyacyl-CoA dehydrogenase (acetoacetyl-CoA) | Acetoacetyl-CoA + H+ + Nicotinamide adenine dinucleotide - reduced ⇌ (S)-3-Hydroxybutanoyl-CoA + Nicotinamide adenine dinucleotide | cytosol | 1.1.1.35 | - | -
3-hydroxyacyl-CoA dehydrogenase (acetoacetyl-CoA) | (S)-3-Hydroxybutanoyl-CoA + Nicotinamide adenine dinucleotide → Acetoacetyl-CoA + H+ + Nicotinamide adenine dinucleotide - reduced | cytosol | 1.1.1.35 | NP_464250.1 | -
Acetyl-CoA C-acyltransferase (butanoyl-CoA) (r) | Acetyl-CoA + Butanoyl-CoA ⇌ 3-Oxohexanoyl-CoA + Coenzyme A | cytosol | 2.3.1.9 | NP_464939.1 | -
3-hydroxyacyl-CoA dehydrogenase (3-oxohexanoyl-CoA) | 3-Oxohexanoyl-CoA + H+ + Nicotinamide adenine dinucleotide - reduced ⇌ (S)-3-Hydroxyhexanoyl-CoA + Nicotinamide adenine dinucleotide | cytosol | 1.1.1.35 | - | -
3-hydroxyacyl-CoA dehydrogenase (3-oxohexanoyl-CoA) | (S)-3-Hydroxyhexanoyl-CoA + Nicotinamide adenine dinucleotide → 3-Oxohexanoyl-CoA + H+ + Nicotinamide adenine dinucleotide - reduced | cytosol | 1.1.1.35 | NP_464250.1 | -
Acetyl-CoA carboxylase | Acetyl-CoA + ATP + Bicarbonate → ADP + H+ + Malonyl-CoA + Phosphate | cytosol | 6.4.1.2 | NP_464881.1 and NP_464882.1 and NP_465097.1 and NP_465098.1 and NP_465428.1 | -
Malonyl-CoA-ACP transacylase | Acyl carrier protein + Malonyl-CoA ⇌ Coenzyme A + Malonyl-[acyl-carrier protein] | cytosol | 2.3.1.86 | - | -
Beta-ketoacyl-ACP synthase (2) | Acetyl-CoA + H+ + Malonyl-[acyl-carrier protein] → Acetoacetyl-ACP + CO2 + Coenzyme A | cytosol | 2.3.1.180 | - | -
3-hydroxyacyl-CoA dehydrogenase (3-oxooctanoyl-CoA) | 3-Oxooctanoyl-CoA + H+ + Nicotinamide adenine dinucleotide - reduced ⇌ (S)-3-Hydroxyoctanoyl-CoA + Nicotinamide adenine dinucleotide | cytosol | 1.1.1.35 | - | -
3-hydroxyacyl-CoA dehydrogenase (3-oxooctanoyl-CoA) | (S)-3-Hydroxyoctanoyl-CoA + Nicotinamide adenine dinucleotide → 3-Oxooctanoyl-CoA + H+ + Nicotinamide adenine dinucleotide - reduced | cytosol | 1.1.1.35 | NP_464250.1 | -
3-hydroxyacyl-CoA dehydrogenase (3-oxodecanoyl-CoA) | 3-Oxodecanoyl-CoA + H+ + Nicotinamide adenine dinucleotide - reduced ⇌ (S)-3-Hydroxydecanoyl-CoA + Nicotinamide adenine dinucleotide | cytosol | 1.1.1.35 | - | -
3-hydroxyacyl-CoA dehydrogenase (3-oxodecanoyl-CoA) | (S)-3-Hydroxydecanoyl-CoA + Nicotinamide adenine dinucleotide → 3-Oxodecanoyl-CoA + H+ + Nicotinamide adenine dinucleotide - reduced | cytosol | 1.1.1.35 | NP_464250.1 | -
3-hydroxyacyl-CoA dehydrogenase (3-oxododecanoyl-CoA) | 3-Oxododecanoyl-CoA + H+ + Nicotinamide adenine dinucleotide - reduced ⇌ (S)-3-Hydroxydodecanoyl-CoA + Nicotinamide adenine dinucleotide | cytosol | 1.1.1.35 | - | -
3-hydroxyacyl-CoA dehydrogenase (3-oxododecanoyl-CoA) | (S)-3-Hydroxydodecanoyl-CoA + Nicotinamide adenine dinucleotide → 3-Oxododecanoyl-CoA + H+ + Nicotinamide adenine dinucleotide - reduced | cytosol | 1.1.1.35 | NP_464250.1 | -
3-hydroxyacyl-CoA dehydrogenase (3-oxotetradecanoyl-CoA) | 3-Oxotetradecanoyl-CoA + H+ + Nicotinamide adenine dinucleotide - reduced ⇌ (S)-3-Hydroxytetradecanoyl-CoA + Nicotinamide adenine dinucleotide | cytosol | 1.1.1.35 | - | -
3-hydroxyacyl-CoA dehydrogenase (3-oxotetradecanoyl-CoA) | (S)-3-Hydroxytetradecanoyl-CoA + Nicotinamide adenine dinucleotide → 3-Oxotetradecanoyl-CoA + H+ + Nicotinamide adenine dinucleotide - reduced | cytosol | 1.1.1.35 | NP_464250.1 | -
3-hydroxyacyl-CoA dehydrogenase (3-oxohexadecanoyl-CoA) | 3-Oxohexadecanoyl-CoA + H+ + Nicotinamide adenine dinucleotide - reduced ⇌ (S)-3-Hydroxyhexadecanoyl-CoA + Nicotinamide adenine dinucleotide | cytosol | 1.1.1.35 | - | -
3-hydroxyacyl-CoA dehydrogenase (3-oxohexadecanoyl-CoA) | (S)-3-Hydroxyhexadecanoyl-CoA + Nicotinamide adenine dinucleotide → 3-Oxohexadecanoyl-CoA + H+ + Nicotinamide adenine dinucleotide - reduced | cytosol | 1.1.1.35 | NP_464250.1 | -

Subsystem: Membrane Lipid Metabolism